One subsystem of Lelliottia_amnigena_S31_bc31_testmultiplegenomes (TheMEMOLab/SalmonMicrobialGenomeAtlas_SMGA), a genome-scale metabolic model of Lelliottia amnigena: 3 reactions and 5 genes.
The model file names no subsystems; reactions are grouped by the subsystem or pathway that their identifiers have in BiGG, VMH, KEGG or MetaCyc, so a group may be only a fragment of its pathway.

1. glutamate racemase, EC 5.1.1.3
   L-Glutamate ⇌ D-Glutamate  (cytosol)
   Genes: Lelliottia_amnigena_S31_bc31__testmultiplegenomes.RAST.CDS.2434 or Lelliottia_amnigena_S31_bc31__testmultiplegenomes.RAST.CDS.2435

2. UDP N acetylmuramoyl L alanine D glutamate ligaseADP forming, EC 6.3.2.9
   ATP + D-Glutamate + UDP-N-acetylmuramoyl-L-alanine → H+ + ADP + Phosphate + UDP-N-acetylmuramoyl-L-alanyl-D-glutamate  (cytosol)
   Genes: Lelliottia_amnigena_S31_bc31__testmultiplegenomes.RAST.CDS.976

3. UDP N acetylmuramate L alanine ligase ADP forming, EC 6.3.2.8
   ATP + L-Alanine + UDP-N-acetylmuramate → H+ + ADP + Phosphate + UDP-N-acetylmuramoyl-L-alanine  (cytosol)
   Genes: Lelliottia_amnigena_S31_bc31__testmultiplegenomes.RAST.CDS.971 or Lelliottia_amnigena_S31_bc31__testmultiplegenomes.RAST.CDS.970

Subsystem: D-Glutamine and D-glutamate metabolism